Organism: Homo sapiens
Evidence: text mining, prediction, high-throughput screens or automatic expansion of pathway diagrams; not curated as such by hand

Text-mined or predicted regulation:
1. Transcription factors without a cited paper, each regulates transcription of [this gene product]: CTCF, FOXA1 [PAZAR, DoRothEA confidence D]

Target: SATL1
Identifier: Q86VE3
Protein name: Spermidine/spermine N(1)-acetyltransferase-like protein 1